Flavobacterium_frigidarium_S12_bc09__testmultiplegenomes.RAST.fbamodel (TheMEMOLab/SalmonMicrobialGenomeAtlas_SMGA): Reactions with no subsystem (part 1 of 3)
Organism: Flavobacterium frigidarium
266 reactions and 206 genes.

1. NADH dehydrogenase (menaquinone-8 & 0 protons) (rxn08971_c0), EC 1.6.5.3
   NADH + H+ + Menaquinone 8 → NAD + Menaquinol 8  (cytosol_0)
   Genes: Flavobacterium_frigidarium_S12_bc09__testmultiplegenomes.RAST.CDS.853 or Flavobacterium_frigidarium_S12_bc09__testmultiplegenomes.RAST.CDS.1598

2. Malate dehydrogenase (menaquinone 8 as acceptor) (rxn08901_c0), EC 1.1.99.16
   L-Malate + Menaquinone 8 → Oxaloacetate + Menaquinol 8  (cytosol_0)
   Genes: Flavobacterium_frigidarium_S12_bc09__testmultiplegenomes.RAST.CDS.978

3. D glucose 6 phosphate aldose ketose isomerase (rxn00558_c0), EC 5.3.1.9
   D-glucose-6-phosphate ⇌ D-fructose-6-phosphate  (cytosol_0)
   Genes: Flavobacterium_frigidarium_S12_bc09__testmultiplegenomes.RAST.CDS.3339 or Flavobacterium_frigidarium_S12_bc09__testmultiplegenomes.RAST.CDS.86

4. D mannose 6 phosphate aldose ketose isomerase (rxn00559_c0), EC 5.3.1.8
   D-mannose-6-phosphate ⇌ D-fructose-6-phosphate  (cytosol_0)
   Genes: Flavobacterium_frigidarium_S12_bc09__testmultiplegenomes.RAST.CDS.2620

5. 3-Hydroxy-2-methylpropanoate:NAD+ oxidoreductase (rxn01480_c0), EC 1.1.1.31
   NAD + 3-Hydroxyisobutyrate ⇌ NADH + H+ + 3-Oxo-2-methylpropanoate  (cytosol_0)
   Genes: Flavobacterium_frigidarium_S12_bc09__testmultiplegenomes.RAST.CDS.1177 or Flavobacterium_frigidarium_S12_bc09__testmultiplegenomes.RAST.CDS.651

6. Dihydrolipoamide:NAD+ oxidoreductase (rxn01241_c0), EC 1.8.1.4
   NAD + Dihydrolipoamide ⇌ NADH + H+ + Lipoamide  (cytosol_0)
   Genes: Flavobacterium_frigidarium_S12_bc09__testmultiplegenomes.RAST.CDS.2134 or Flavobacterium_frigidarium_S12_bc09__testmultiplegenomes.RAST.CDS.903

7. protein dithiol NADP plus oxidoreductase (rxn06526_c0), EC 1.8.1.8
   NADP + Protein dithiol ⇌ NADPH + H+ + Protein disulfide  (cytosol_0)
   Genes: Flavobacterium_frigidarium_S12_bc09__testmultiplegenomes.RAST.CDS.2129

8. palmitoyl-lipoteichoic acid synthesis (n=24), linked, glucose substituted (rxn10298_c0), EC 2.4.1.52
   24 UDP-glucose + Palmitoyllipoteichoic acid (n=24), linked, unsubstituted ⇌ 24 UDP + Palmitoyllipoteichoic acid (n=24), linked, glucose substituted  (cytosol_0)
   Genes: Flavobacterium_frigidarium_S12_bc09__testmultiplegenomes.RAST.CDS.973

9. FACOAL160(ISO) (rxn05250_c0), EC 6.2.1.3
   ATP + CoA + fa6 → PPi + AMP + fa6coa  (cytosol_0)
   Genes: Flavobacterium_frigidarium_S12_bc09__testmultiplegenomes.RAST.CDS.2264

10. isohexadecanoyl-1-acylglycerol-3-phosphate O-acyltransferase (rxn10219_c0), EC 2.3.1.51
   fa6coa + 1-isohexadecanoyl-sn-glycerol 3-phosphate → CoA + H+ + 1,2-diisohexadecanoyl-sn-glycerol 3-phosphate  (cytosol_0)
   Genes: Flavobacterium_frigidarium_S12_bc09__testmultiplegenomes.RAST.CDS.275

11. isohexadecanoyl-phosphatidate cytidylyltransferase (rxn10225_c0), EC 2.7.7.41
   CTP + 1,2-diisohexadecanoyl-sn-glycerol 3-phosphate → PPi + H+ + CDP-1,2-diisohexadecanoylglycerol  (cytosol_0)
   Genes: Flavobacterium_frigidarium_S12_bc09__testmultiplegenomes.RAST.CDS.1006

12. isohexadecanoyl-CDPdiacylglycerol-serine O-phosphatidyltransferase (rxn10231_c0), EC 2.7.8.8
   L-Serine + CDP-1,2-diisohexadecanoylglycerol → CMP + 2 H+ + Diisohexadecanoylphosphatidylserine  (cytosol_0)
   Genes: Flavobacterium_frigidarium_S12_bc09__testmultiplegenomes.RAST.CDS.2640

13. isohexadecanoyl-phosphatidylserine decarboxylase (rxn10237_c0), EC 4.1.1.65
   2 H+ + Diisohexadecanoylphosphatidylserine → CO2 + Diisohexadecanoylphosphatidylethanolamine  (cytosol_0)
   Genes: Flavobacterium_frigidarium_S12_bc09__testmultiplegenomes.RAST.CDS.1005

14. Acyl carrier protein acetyltransferase (rxn05457_c0)
   CoA + Myristoyl-ACP ⇌ Myristoyl-CoA + ACP  (cytosol_0)
   Genes: Flavobacterium_frigidarium_S12_bc09__testmultiplegenomes.RAST.CDS.462

15. myristoyl-1-acylglycerol-3-phosphate O-acyltransferase (rxn10212_c0), EC 2.3.1.51
   H+ + Myristoyl-CoA + 1-tetradecanoyl-sn-glycerol 3-phosphate → CoA + 1,2-ditetradecanoyl-sn-glycerol 3-phosphate  (cytosol_0)
   Genes: Flavobacterium_frigidarium_S12_bc09__testmultiplegenomes.RAST.CDS.275

16. CDP-diacylglycerol synthetase (n-C14:0) (rxn08307_c0), EC 2.7.7.41
   CTP + 1,2-ditetradecanoyl-sn-glycerol 3-phosphate → PPi + H+ + CDP-1,2-ditetradecanoylglycerol  (cytosol_0)
   Genes: Flavobacterium_frigidarium_S12_bc09__testmultiplegenomes.RAST.CDS.1006

17. Phosphatidylserine syntase (n-C14:0) (rxn09206_c0), EC 2.7.8.8
   L-Serine + CDP-1,2-ditetradecanoylglycerol → CMP + 2 H+ + phosphatidylserine ditetradecanoyl  (cytosol_0)
   Genes: Flavobacterium_frigidarium_S12_bc09__testmultiplegenomes.RAST.CDS.2640

18. Phosphatidylserine decarboxylase (n-C14:0) (rxn09198_c0), EC 4.1.1.65
   2 H+ + phosphatidylserine ditetradecanoyl → CO2 + phosphatidylethanolamine ditetradecanoyl  (cytosol_0)
   Genes: Flavobacterium_frigidarium_S12_bc09__testmultiplegenomes.RAST.CDS.1005

19. stearyl-ACP:[acyl-carrier-protein] transferase (rxn05459_c0), EC 2.3.1.3
   CoA + H+ + Octodecanoyl-ACP ⇌ strcoa + ACP  (cytosol_0)
   Genes: Flavobacterium_frigidarium_S12_bc09__testmultiplegenomes.RAST.CDS.462

20. stearoyl-1-acylglycerol-3-phosphate O-acyltransferase (rxn10213_c0), EC 2.3.1.51
   H+ + strcoa + 1-octadecanoyl-sn-glycerol 3-phosphate → CoA + 1,2-dioctadecanoyl-sn-glycerol 3-phosphate  (cytosol_0)
   Genes: Flavobacterium_frigidarium_S12_bc09__testmultiplegenomes.RAST.CDS.275

21. Phospholipase A1 (phosphatidate, n-C18:0) (periplasm) (rxn09128_c0), EC 3.1.1.32
   H2O + 1,2-dioctadecanoyl-sn-glycerol 3-phosphate ⇌ H+ + ocdca + 2-octadecanoyl-sn-glycerol 3-phosphate  (cytosol_0)
   Genes: Flavobacterium_frigidarium_S12_bc09__testmultiplegenomes.RAST.CDS.1029

22. Lysophospholipase L2 (2-acylglycerophosphotidate, n-C18:0) (rxn08822_c0), EC 3.1.1.5
   H2O + 2-octadecanoyl-sn-glycerol 3-phosphate ⇌ 2 H+ + Glycerol-3-phosphate + ocdca  (cytosol_0)
   Genes: Flavobacterium_frigidarium_S12_bc09__testmultiplegenomes.RAST.CDS.1189

23. Lysophospholipase L2 (2-acylglycerophosphotidate, n-C12:0) (rxn08817_c0), EC 3.1.1.5
   H2O + 2-dodecanoyl-sn-glycerol 3-phosphate ⇌ 2 H+ + Glycerol-3-phosphate + ddca  (cytosol_0)
   Genes: Flavobacterium_frigidarium_S12_bc09__testmultiplegenomes.RAST.CDS.1189

24. Lysophospholipase L1 (2-acylglycerophosphotidate, n-C12:0) (periplasm) (rxn08796_c0), EC 3.1.1.5
   H2O + 1-dodecanoyl-sn-glycerol 3-phosphate ⇌ H+ + Glycerol-3-phosphate + ddca  (cytosol_0)
   Genes: Flavobacterium_frigidarium_S12_bc09__testmultiplegenomes.RAST.CDS.1189

25. Lysophospholipase L2 (2-acylglycerophosphotidate, n-C18:1) (rxn08823_c0), EC 3.1.1.5
   H2O + 2-octadec-11-enoyl-sn-glycerol 3-phosphate ⇌ 2 H+ + Glycerol-3-phosphate + octadecenoate  (cytosol_0)
   Genes: Flavobacterium_frigidarium_S12_bc09__testmultiplegenomes.RAST.CDS.1189

26. Lysophospholipase L1 (2-acylglycerophosphotidate, n-C18:1) (periplasm) (rxn08802_c0), EC 3.1.1.5
   H2O + 1-octadec-11-enoyl-sn-glycerol 3-phosphate ⇌ 2 H+ + Glycerol-3-phosphate + octadecenoate  (cytosol_0)
   Genes: Flavobacterium_frigidarium_S12_bc09__testmultiplegenomes.RAST.CDS.1189

27. Lysophospholipase L1 (2-acylglycerophosphotidate, n-C16:0) (periplasm) (rxn08799_c0), EC 3.1.1.5
   H2O + 1-hexadecanoyl-sn-glycerol 3-phosphate ⇌ 2 H+ + Glycerol-3-phosphate + Palmitate  (cytosol_0)
   Genes: Flavobacterium_frigidarium_S12_bc09__testmultiplegenomes.RAST.CDS.1189

28. Lysophospholipase L1 (2-acylglycerophosphotidate, n-C18:0) (periplasm) (rxn08801_c0), EC 3.1.1.5
   H2O + 1-octadecanoyl-sn-glycerol 3-phosphate ⇌ H+ + Glycerol-3-phosphate + ocdca  (cytosol_0)
   Genes: Flavobacterium_frigidarium_S12_bc09__testmultiplegenomes.RAST.CDS.1189

29. Lysophospholipase L2 (2-acylglycerophosphotidate, n-C16:1) (rxn08821_c0), EC 3.1.1.5
   H2O + 2-hexadec-9-enoyl-sn-glycerol 3-phosphate ⇌ 2 H+ + Glycerol-3-phosphate + hexadecenoate  (cytosol_0)
   Genes: Flavobacterium_frigidarium_S12_bc09__testmultiplegenomes.RAST.CDS.1189

30. glycerol-3-phosphate acyltransferase (C12:0) (rxn08546_c0), EC 2.3.1.15
   Glycerol-3-phosphate + Dodecanoyl-ACP → ACP + 1-dodecanoyl-sn-glycerol 3-phosphate  (cytosol_0)
   Genes: Flavobacterium_frigidarium_S12_bc09__testmultiplegenomes.RAST.CDS.1486 or Flavobacterium_frigidarium_S12_bc09__testmultiplegenomes.RAST.CDS.99

31. acyl-[acyl-carrier-protein] synthetase  (n-C16:1) (rxn08017_c0), EC 6.2.1.20
   ATP + ACP + hexadecenoate → PPi + AMP + 2 H+ + Hexadecenoyl-ACP  (cytosol_0)
   Genes: Flavobacterium_frigidarium_S12_bc09__testmultiplegenomes.RAST.CDS.99 or Flavobacterium_frigidarium_S12_bc09__testmultiplegenomes.RAST.CDS.1486

32. 1-hexadec-7-enoyl-sn-glycerol 3-phosphate O-acyltransferase (n-C16:1) (rxn08087_c0), EC 2.3.1.51
   H+ + Hexadecenoyl-ACP + 1-hexadec-9-enoyl-sn-glycerol 3-phosphate → ACP + 1,2-dihexadec-9-enoyl-sn-glycerol 3-phosphate  (cytosol_0)
   Genes: Flavobacterium_frigidarium_S12_bc09__testmultiplegenomes.RAST.CDS.275

33. laurate acyl carrier protein ligase (rxn08020_c0), EC 6.2.1.20
   ATP + ddca + ACP → PPi + AMP + H+ + Dodecanoyl-ACP  (cytosol_0)
   Genes: Flavobacterium_frigidarium_S12_bc09__testmultiplegenomes.RAST.CDS.99 or Flavobacterium_frigidarium_S12_bc09__testmultiplegenomes.RAST.CDS.1486

34. 1-tetradecanoyl-sn-glycerol 3-phosphate O-acyltransferase (n-C12:0) (rxn08083_c0), EC 2.3.1.51
   H+ + Dodecanoyl-ACP + 1-dodecanoyl-sn-glycerol 3-phosphate → ACP + 1,2-didodecanoyl-sn-glycerol 3-phosphate  (cytosol_0)
   Genes: Flavobacterium_frigidarium_S12_bc09__testmultiplegenomes.RAST.CDS.275

35. acyl-[acyl-carrier-protein] synthetase  (n-C14:1) (rxn08015_c0), EC 6.2.1.20
   ATP + ACP + tetradecenoate → PPi + AMP + 2 H+ + Tetradecenoyl-ACP  (cytosol_0)
   Genes: Flavobacterium_frigidarium_S12_bc09__testmultiplegenomes.RAST.CDS.99 or Flavobacterium_frigidarium_S12_bc09__testmultiplegenomes.RAST.CDS.1486

36. 1-tetradec-7-enoyl-sn-glycerol 3-phosphate O-acyltransferase (n-C14:1) (rxn08085_c0), EC 2.3.1.51
   H+ + Tetradecenoyl-ACP + 1-tetradec-7-enoyl-sn-glycerol 3-phosphate → ACP + 1,2-ditetradec-7-enoyl-sn-glycerol 3-phosphate  (cytosol_0)
   Genes: Flavobacterium_frigidarium_S12_bc09__testmultiplegenomes.RAST.CDS.275

37. GramNegativeBiomass auto biomass (bio1)
   0.0472019 L-Tryptophan + 0.00280616 TPP + 0.179456 L-Serine + 0.352233 L-Valine + 0.00280616 Ca2+ + 0.0250106 core oligosaccharide lipid A + 0.00280616 CoA + 0.127801 L-Methionine + 0.219088 L-Glutamine + 0.0311453 Stearoylcardiolipin (B. subtilis) + 0.0792636 L-Histidine + 0.00280616 Menaquinone 8 + 0.00280616 fe3 + 0.00280616 NADP + 0.154519 L-Phenylalanine + 0.246697 L-Arginine + 0.00280616 Zn2+ + 0.00280616 2-Demethylmenaquinone 8 + 0.00280616 Mn2+ + 0.200831 L-Asparagine + 0.0250106 Peptidoglycan polymer (n subunits) + 40.1102 ATP + 0.00280616 Heme + 0.00280616 Spermidine + 0.0761465 L-Cysteine + 0.200831 L-Aspartate + 0.00280616 K+ + 0.00280616 S-Adenosyl-L-methionine + 0.0250106 Bactoprenyl diphosphate + 0.211073 L-Threonine + 0.00280616 Cl- + 0.0908319 UTP + 0.0210866 dATP + 0.0311453 phosphatidylethanolamine dioctadecanoyl + 0.00280616 Pyridoxal phosphate + 0.0841036 CTP + 0.0109599 dCTP + 0.285438 L-Lysine + 0.00280616 Tetrahydrofolate + 0.00280616 Ubiquinone-8 + 35.5403 H2O + 0.00280616 ACP + Protein biosynthesis + 0.00280616 NAD + 0.00280616 Riboflavin + 0.50987 Glycine + 0.219088 L-Glutamate + DNA replication + 0.120677 L-Tyrosine + 0.00280616 Calomide + 0.00280616 Sulfate + 0.00280616 Mg + 0.00280616 Putrescine + 0.0210866 TTP + 0.0109599 dGTP + 0.00280616 GSH + 0.00280616 FAD + 0.00280616 5-Methyltetrahydrofolate + RNA transcription + 0.00280616 BIOT + 0.00280616 Cu2+ + 0.00280616 Siroheme + 0.00280616 Fe2+ + 0.375389 L-Leucine + 0.241799 L-Isoleucine + 0.184355 L-Proline + 0.00280616 FMN + 0.135407 GTP + 0.0311453 Phosphatidylglycerol dioctadecanoyl + 0.00280616 10-Formyltetrahydrofolate + 0.427934 L-Alanine + 0.00280616 Co2+ + 0.00280616 UDP-N-acetylglucosamine → 0.00280616 apo-ACP + 40 H+ + 0.484611 PPi + 0.00280616 Cobinamide + 0.00280616 Dimethylbenzimidazole + Biomass + 40 ADP + 0.0250106 Peptidoglycan polymer (n-1 subunits) + 39.9972 Phosphate  (cytosol_0)

38. Peptidoglycan subunit synthesis (rxn10199_c0)
   Undecaprenyl-diphospho-N-acetylmuramoyl--N-acetylglucosamine-L-ala-D-glu-meso-2-6-diaminopimeloyl-D-ala-D-ala + Peptidoglycan polymer (n-1 subunits) → Bactoprenyl diphosphate + Peptidoglycan polymer (n subunits)  (cytosol_0)
   Genes: unknown gene

39. CDP-diacylglycerol synthetase (n-C14:1) (rxn08308_c0), EC 2.7.7.41
   CTP + 1,2-ditetradec-7-enoyl-sn-glycerol 3-phosphate → PPi + H+ + CDP-1,2-ditetradec-7-enoylglycerol  (cytosol_0)
   Genes: Flavobacterium_frigidarium_S12_bc09__testmultiplegenomes.RAST.CDS.1006

40. Phosphatidylserine syntase (n-C14:1) (rxn09207_c0), EC 2.7.8.8
   L-Serine + CDP-1,2-ditetradec-7-enoylglycerol → CMP + 2 H+ + phosphatidylserine ditetradec-7-enoyl  (cytosol_0)
   Genes: Flavobacterium_frigidarium_S12_bc09__testmultiplegenomes.RAST.CDS.2640

41. Phosphatidylserine decarboxylase (n-C14:1) (rxn09199_c0), EC 4.1.1.65
   2 H+ + phosphatidylserine ditetradec-7-enoyl → CO2 + phosphatidylethanolamine ditetradec-7-enoyl  (cytosol_0)
   Genes: Flavobacterium_frigidarium_S12_bc09__testmultiplegenomes.RAST.CDS.1005

42. glycerol-3-phosphate acyltransferase (C14:1) (rxn08548_c0), EC 2.3.1.15
   2 H+ + Glycerol-3-phosphate + Tetradecenoyl-ACP → ACP + 1-tetradec-7-enoyl-sn-glycerol 3-phosphate  (cytosol_0)
   Genes: Flavobacterium_frigidarium_S12_bc09__testmultiplegenomes.RAST.CDS.1486 or Flavobacterium_frigidarium_S12_bc09__testmultiplegenomes.RAST.CDS.99

43. Lysophospholipase L1 (2-acylglycerophosphotidate, n-C14:1) (periplasm) (rxn08798_c0), EC 3.1.1.5
   H2O + 1-tetradec-7-enoyl-sn-glycerol 3-phosphate → 2 H+ + Glycerol-3-phosphate + tetradecenoate  (cytosol_0)
   Genes: Flavobacterium_frigidarium_S12_bc09__testmultiplegenomes.RAST.CDS.1189

44. Lysophospholipase L2 (2-acylglycerophosphotidate, n-C16:0) (rxn08820_c0), EC 3.1.1.5
   H2O + 2-hexadecanoyl-sn-glycerol 3-phosphate ⇌ 2 H+ + Glycerol-3-phosphate + Palmitate  (cytosol_0)
   Genes: Flavobacterium_frigidarium_S12_bc09__testmultiplegenomes.RAST.CDS.1189

45. Lysophospholipase L2 (2-acylglycerophosphotidate, n-C14:0) (rxn08818_c0), EC 3.1.1.5
   H2O + 2-tetradecanoyl-sn-glycerol 3-phosphate ⇌ 2 H+ + Glycerol-3-phosphate + Myristic acid  (cytosol_0)
   Genes: Flavobacterium_frigidarium_S12_bc09__testmultiplegenomes.RAST.CDS.1189

46. Glycerophosphodiester phosphodiesterase (Glycerophosphoserine) (rxn08668_c0), EC 3.1.4.46
   H2O + Glycerophosphoserine ⇌ L-Serine + H+ + Glycerol-3-phosphate  (cytosol_0)
   Genes: Flavobacterium_frigidarium_S12_bc09__testmultiplegenomes.RAST.CDS.2894 or Flavobacterium_frigidarium_S12_bc09__testmultiplegenomes.RAST.CDS.603 or Flavobacterium_frigidarium_S12_bc09__testmultiplegenomes.RAST.CDS.2557 or Flavobacterium_frigidarium_S12_bc09__testmultiplegenomes.RAST.CDS.775

47. isotetradecanoyl-CDPdiacylglycerol-serine O-phosphatidyltransferase (rxn10228_c0), EC 2.7.8.8
   L-Serine + CDP-1,2-diisotetradecanoylglycerol → CMP + 2 H+ + Diisotetradecanoylphosphatidylserine  (cytosol_0)
   Genes: Flavobacterium_frigidarium_S12_bc09__testmultiplegenomes.RAST.CDS.2640

48. isotetradecanoyl-phosphatidylserine decarboxylase (rxn10234_c0), EC 4.1.1.65
   2 H+ + Diisotetradecanoylphosphatidylserine → CO2 + Diisotetradecanoylphosphatidylethanolamine  (cytosol_0)
   Genes: Flavobacterium_frigidarium_S12_bc09__testmultiplegenomes.RAST.CDS.1005

49. L-Serine hydro-lyase (adding homocysteine) (rxn00953_c0), EC 4.2.1.22
   L-Serine + Homocysteine ⇌ H2O + Cystathionine  (cytosol_0)
   Genes: Flavobacterium_frigidarium_S12_bc09__testmultiplegenomes.RAST.CDS.1036 or Flavobacterium_frigidarium_S12_bc09__testmultiplegenomes.RAST.CDS.621

50. Phosphatidylserine syntase (n-C16:1) (rxn09209_c0), EC 2.7.8.8
   L-Serine + CDP-1,2-dihexadec-9-enoylglycerol → CMP + 2 H+ + phosphatidylserine dihexadec-9-enoyl  (cytosol_0)
   Genes: Flavobacterium_frigidarium_S12_bc09__testmultiplegenomes.RAST.CDS.2640

51. Phosphatidylserine decarboxylase (n-C16:1) (rxn09201_c0), EC 4.1.1.65
   2 H+ + phosphatidylserine dihexadec-9-enoyl → CO2 + phosphatidylethanolamine dihexadec-9enoyl  (cytosol_0)
   Genes: Flavobacterium_frigidarium_S12_bc09__testmultiplegenomes.RAST.CDS.1005

52. anteisopentadecanoyl-CDPdiacylglycerol-serine O-phosphatidyltransferase (rxn10230_c0), EC 2.7.8.8
   L-Serine + CDP-1,2-dianteisopentadecanoylglycerol → CMP + 2 H+ + Dianteisopentadecanoylphosphatidylserine  (cytosol_0)
   Genes: Flavobacterium_frigidarium_S12_bc09__testmultiplegenomes.RAST.CDS.2640

53. anteisopentadecanoyl-phosphatidylserine decarboxylase (rxn10236_c0), EC 4.1.1.65
   2 H+ + Dianteisopentadecanoylphosphatidylserine → CO2 + Dianteisopentadecanoylphosphatidylethanolamine  (cytosol_0)
   Genes: Flavobacterium_frigidarium_S12_bc09__testmultiplegenomes.RAST.CDS.1005

54. anteisoheptadecanoyl-CDPdiacylglycerol-serine O-phosphatidyltransferase (rxn10227_c0), EC 2.7.8.8
   L-Serine + CDP-1,2-dianteisoheptadecanoylglycerol → CMP + 2 H+ + Dianteisoheptadecanoylphosphatidylserine  (cytosol_0)
   Genes: Flavobacterium_frigidarium_S12_bc09__testmultiplegenomes.RAST.CDS.2640

55. anteisoheptadecanoyl-phosphatidylserine decarboxylase (rxn10233_c0), EC 4.1.1.65
   2 H+ + Dianteisoheptadecanoylphosphatidylserine → CO2 + Dianteisoheptadecanoylphosphatidylethanolamine  (cytosol_0)
   Genes: Flavobacterium_frigidarium_S12_bc09__testmultiplegenomes.RAST.CDS.1005

56. Phosphatidylserine syntase (n-C18:0) (rxn09210_c0), EC 2.7.8.8
   L-Serine + CDP-1,2-dioctadecanoylglycerol → CMP + 2 H+ + phosphatidylserine dioctadecanoyl  (cytosol_0)
   Genes: Flavobacterium_frigidarium_S12_bc09__testmultiplegenomes.RAST.CDS.2640

57. Phosphatidylserine decarboxylase (n-C18:0) (rxn09202_c0), EC 4.1.1.65
   2 H+ + phosphatidylserine dioctadecanoyl → CO2 + phosphatidylethanolamine dioctadecanoyl  (cytosol_0)
   Genes: Flavobacterium_frigidarium_S12_bc09__testmultiplegenomes.RAST.CDS.1005

58. Phosphatidylserine syntase (n-C12:0) (rxn09205_c0), EC 2.7.8.8
   L-Serine + CDP-1,2-didodecanoylglycerol → CMP + 2 H+ + phosphatidylserine didodecanoyl  (cytosol_0)
   Genes: Flavobacterium_frigidarium_S12_bc09__testmultiplegenomes.RAST.CDS.2640

59. Phosphatidylserine decarboxylase (n-C12:0) (rxn09197_c0), EC 4.1.1.65
   2 H+ + phosphatidylserine didodecanoyl → CO2 + phosphatidylethanolamine didodecanoyl  (cytosol_0)
   Genes: Flavobacterium_frigidarium_S12_bc09__testmultiplegenomes.RAST.CDS.1005

60. isopentadecanoyl-CDPdiacylglycerol-serine O-phosphatidyltransferase (rxn10229_c0), EC 2.7.8.8
   L-Serine + CDP-1,2-diisopentadecanoylglycerol → CMP + 2 H+ + Diisopentadecanoylphosphatidylserine  (cytosol_0)
   Genes: Flavobacterium_frigidarium_S12_bc09__testmultiplegenomes.RAST.CDS.2640

61. isopentadecanoyl-phosphatidylserine decarboxylase (rxn10235_c0), EC 4.1.1.65
   2 H+ + Diisopentadecanoylphosphatidylserine → CO2 + Diisopentadecanoylphosphatidylethanolamine  (cytosol_0)
   Genes: Flavobacterium_frigidarium_S12_bc09__testmultiplegenomes.RAST.CDS.1005

62. isoheptadecanoyl-CDPdiacylglycerol-serine O-phosphatidyltransferase (rxn10226_c0), EC 2.7.8.8
   L-Serine + CDP-1,2-diisoheptadecanoylglycerol → CMP + 2 H+ + Diisoheptadecanoylphosphatidylserine  (cytosol_0)
   Genes: Flavobacterium_frigidarium_S12_bc09__testmultiplegenomes.RAST.CDS.2640

63. isoheptadecanoyl-phosphatidylserine decarboxylase (rxn10232_c0), EC 4.1.1.65
   2 H+ + Diisoheptadecanoylphosphatidylserine → CO2 + Diisoheptadecanoylphosphatidylethanolamine  (cytosol_0)
   Genes: Flavobacterium_frigidarium_S12_bc09__testmultiplegenomes.RAST.CDS.1005

64. Phosphatidylserine syntase (n-C18:1) (rxn09211_c0), EC 2.7.8.8
   L-Serine + CDP-1,2-dioctadec-11-enoylglycerol → CMP + 2 H+ + phosphatidylserine dioctadec-11-enoyl  (cytosol_0)
   Genes: Flavobacterium_frigidarium_S12_bc09__testmultiplegenomes.RAST.CDS.2640

65. Phosphatidylserine decarboxylase (n-C18:1) (rxn09203_c0), EC 4.1.1.65
   2 H+ + phosphatidylserine dioctadec-11-enoyl → CO2 + phosphatidylethanolamine dioctadec-11-enoyl  (cytosol_0)
   Genes: Flavobacterium_frigidarium_S12_bc09__testmultiplegenomes.RAST.CDS.1005

66. Phosphatidylserine syntase (n-C16:0) (rxn09208_c0), EC 2.7.8.8
   L-Serine + CDP-1,2-dihexadecanoylglycerol → CMP + 2 H+ + phosphatidylserine dihexadecanoyl  (cytosol_0)
   Genes: Flavobacterium_frigidarium_S12_bc09__testmultiplegenomes.RAST.CDS.2640

67. Phosphatidylserine decarboxylase (n-C16:0) (rxn09200_c0), EC 4.1.1.65
   2 H+ + phosphatidylserine dihexadecanoyl → CO2 + phosphatidylethanolamine dihexadecanoyl  (cytosol_0)
   Genes: Flavobacterium_frigidarium_S12_bc09__testmultiplegenomes.RAST.CDS.1005

68. glycerol-3-phosphate acyltransferase (C16:0) (rxn08549_c0), EC 2.3.1.15
   2 H+ + Glycerol-3-phosphate + Palmitoyl-ACP → ACP + 1-hexadecanoyl-sn-glycerol 3-phosphate  (cytosol_0)
   Genes: Flavobacterium_frigidarium_S12_bc09__testmultiplegenomes.RAST.CDS.99 or Flavobacterium_frigidarium_S12_bc09__testmultiplegenomes.RAST.CDS.1486

69. 1-hexadecanoyl-sn-glycerol 3-phosphate O-acyltransferase (n-C16:0) (rxn08086_c0), EC 2.3.1.51
   H+ + Palmitoyl-ACP + 1-hexadecanoyl-sn-glycerol 3-phosphate → ACP + 1,2-dihexadecanoyl-sn-glycerol 3-phosphate  (cytosol_0)
   Genes: Flavobacterium_frigidarium_S12_bc09__testmultiplegenomes.RAST.CDS.275

70. CDP-diacylglycerol synthetase (n-C16:0) (rxn08309_c0), EC 2.7.7.41
   CTP + 1,2-dihexadecanoyl-sn-glycerol 3-phosphate → PPi + H+ + CDP-1,2-dihexadecanoylglycerol  (cytosol_0)
   Genes: Flavobacterium_frigidarium_S12_bc09__testmultiplegenomes.RAST.CDS.1006

71. palmitoyl-1-acylglycerol-3-phosphate O-acyltransferase (rxn10211_c0), EC 2.3.1.51
   Palmitoyl-CoA + 1-hexadecanoyl-sn-glycerol 3-phosphate → CoA + 1,2-dihexadecanoyl-sn-glycerol 3-phosphate  (cytosol_0)
   Genes: Flavobacterium_frigidarium_S12_bc09__testmultiplegenomes.RAST.CDS.275

72. Lysophospholipase L1 (2-acylglycerophosphotidate, n-C16:1) (periplasm) (rxn08800_c0), EC 3.1.1.5
   H2O + 1-hexadec-9-enoyl-sn-glycerol 3-phosphate ⇌ 2 H+ + Glycerol-3-phosphate + hexadecenoate  (cytosol_0)
   Genes: Flavobacterium_frigidarium_S12_bc09__testmultiplegenomes.RAST.CDS.1189

73. Lysophospholipase L1 (2-acylglycerophosphotidate, n-C14:0) (periplasm) (rxn08797_c0), EC 3.1.1.5
   H2O + 1-tetradecanoyl-sn-glycerol 3-phosphate ⇌ H+ + Glycerol-3-phosphate + Myristic acid  (cytosol_0)
   Genes: Flavobacterium_frigidarium_S12_bc09__testmultiplegenomes.RAST.CDS.1189

74. Phosphatidylglycerol synthase (n-C18:0) (rxn09113_c0), EC 2.7.8.5
   Glycerol-3-phosphate + CDP-1,2-dioctadecanoylglycerol → Phosphatidylglycerophosphate dioctadecanoyl + CMP  (cytosol_0)
   Genes: unknown gene

75. phosphatidylglycerol phosphate phosphatase (n-C18:0) (rxn09106_c0), EC 3.1.3.27
   Phosphatidylglycerophosphate dioctadecanoyl + H2O → Phosphatidylglycerol dioctadecanoyl + H+ + Phosphate  (cytosol_0)
   Genes: unknown gene

76. stearoyl-cardiolipin synthase (rxn10336_c0)
   2 Phosphatidylglycerol dioctadecanoyl → Stearoylcardiolipin (B. subtilis) + Glycerol  (cytosol_0)
   Genes: unknown gene

77. Lysophospholipase L2 (2-acylglycerophosphoethanolamine, n-C14:0) (rxn08839_c0), EC 3.1.1.5
   H2O + 2-Acyl-sn-glycero-3-phosphoethanolamine tetradecanoyl ⇌ H+ + Glycerophosphoethanolamine + Myristic acid  (cytosol_0)
   Genes: Flavobacterium_frigidarium_S12_bc09__testmultiplegenomes.RAST.CDS.1189

78. Lysophospholipase L1 (2-acylglycerophosphoethanolamine, n-C16:1) (periplasm) (rxn08807_c0), EC 3.1.1.5
   H2O + 1-Acyl-sn-glycero-3-phosphoethanolamine hexadec-9-enoyl ⇌ H+ + Glycerophosphoethanolamine + hexadecenoate  (cytosol_0)
   Genes: Flavobacterium_frigidarium_S12_bc09__testmultiplegenomes.RAST.CDS.1189

79. Lysophospholipase L2 (2-acylglycerophosphoethanolamine, n-C12:0) (rxn08838_c0), EC 3.1.1.5
   H2O + 2-Acyl-sn-glycero-3-phosphoethanolamine dodecanoyl ⇌ H+ + Glycerophosphoethanolamine + ddca  (cytosol_0)
   Genes: Flavobacterium_frigidarium_S12_bc09__testmultiplegenomes.RAST.CDS.1189

80. Lysophospholipase L2 (2-acylglycerophosphoethanolamine, n-C16:0) (rxn08841_c0), EC 3.1.1.5
   H2O + 2-Acyl-sn-glycero-3-phosphoethanolamine (n-C16:0) ⇌ H+ + Palmitate + Glycerophosphoethanolamine  (cytosol_0)
   Genes: Flavobacterium_frigidarium_S12_bc09__testmultiplegenomes.RAST.CDS.1189

81. Lysophospholipase L1 (2-acylglycerophosphoglycerol, n-C16:0) (periplasm) (rxn08813_c0), EC 3.1.1.5
   H2O + 1-Acyl-sn-glycero-3-phosphoglycerol hexadecanoyl ⇌ H+ + Palmitate + Glycerophosphoglycerol  (cytosol_0)
   Genes: Flavobacterium_frigidarium_S12_bc09__testmultiplegenomes.RAST.CDS.1189

82. Lysophospholipase L2 (2-acylglycerophosphoglycerol, n-C16:0) (rxn08848_c0), EC 3.1.1.5
   H2O + 2-Acyl-sn-glycero-3-phosphoglycerol hexadecanoyl ⇌ H+ + Palmitate + Glycerophosphoglycerol  (cytosol_0)
   Genes: Flavobacterium_frigidarium_S12_bc09__testmultiplegenomes.RAST.CDS.1189

83. Lysophospholipase L1 (2-acylglycerophosphoethanolamine, n-C16:0) (periplasm) (rxn08806_c0), EC 3.1.1.5
   H2O + 1-Acyl-sn-glycero-3-phosphoethanolamine hexadecanoyl ⇌ H+ + Palmitate + Glycerophosphoethanolamine  (cytosol_0)
   Genes: Flavobacterium_frigidarium_S12_bc09__testmultiplegenomes.RAST.CDS.1189

84. Lysophospholipase L2 (2-acylglycerophosphoethanolamine, n-C18:1) (rxn08844_c0), EC 3.1.1.5
   H2O + 2-Acyl-sn-glycero-3-phosphoethanolamine octadec-11-enoyl ⇌ H+ + Glycerophosphoethanolamine + octadecenoate  (cytosol_0)
   Genes: Flavobacterium_frigidarium_S12_bc09__testmultiplegenomes.RAST.CDS.1189

85. Lysophospholipase L2 (2-acylglycerophosphoethanolamine, n-C18:0) (rxn08843_c0), EC 3.1.1.5
   H2O + 2-Acyl-sn-glycero-3-phosphoethanolamine (n-C18:0) ⇌ H+ + Glycerophosphoethanolamine + ocdca  (cytosol_0)
   Genes: Flavobacterium_frigidarium_S12_bc09__testmultiplegenomes.RAST.CDS.1189

86. Lysophospholipase L1 (2-acylglycerophosphoethanolamine, n-C14:0) (periplasm) (rxn08804_c0), EC 3.1.1.5
   H2O + 1-Acyl-sn-glycero-3-phosphoethanolamine tetradecanoyl ⇌ H+ + Glycerophosphoethanolamine + Myristic acid  (cytosol_0)
   Genes: Flavobacterium_frigidarium_S12_bc09__testmultiplegenomes.RAST.CDS.1189

87. Lysophospholipase L1 (2-acylglycerophosphoethanolamine, n-C12:0) (periplasm) (rxn08803_c0), EC 3.1.1.5
   H2O + 1-Acyl-sn-glycero-3-phosphoethanolamine dodecanoyl ⇌ H+ + Glycerophosphoethanolamine + ddca  (cytosol_0)
   Genes: Flavobacterium_frigidarium_S12_bc09__testmultiplegenomes.RAST.CDS.1189

88. Lysophospholipase L1 (2-acylglycerophosphoethanolamine, n-C14:1) (periplasm) (rxn08805_c0), EC 3.1.1.5
   H2O + 1-Acyl-sn-glycero-3-phosphoethanolamine tetradec-7-enoyl ⇌ H+ + Glycerophosphoethanolamine + tetradecenoate  (cytosol_0)
   Genes: Flavobacterium_frigidarium_S12_bc09__testmultiplegenomes.RAST.CDS.1189

89. Lysophospholipase L2 (2-acylglycerophosphoethanolamine, n-C16:1) (rxn08842_c0), EC 3.1.1.5
   H2O + 2-Acyl-sn-glycero-3-phosphoethanolamine hexadec-9-enoyl ⇌ H+ + Glycerophosphoethanolamine + hexadecenoate  (cytosol_0)
   Genes: Flavobacterium_frigidarium_S12_bc09__testmultiplegenomes.RAST.CDS.1189

90. Lysophospholipase L1 (2-acylglycerophosphoglycerol, n-C16:1) (periplasm) (rxn08814_c0), EC 3.1.1.5
   H2O + 1-Acyl-sn-glycero-3-phosphoglycerol hexadec-9-enoyl ⇌ H+ + Glycerophosphoglycerol + hexadecenoate  (cytosol_0)
   Genes: Flavobacterium_frigidarium_S12_bc09__testmultiplegenomes.RAST.CDS.1189

91. Glycerophosphodiester phosphodiesterase (Glycerophosphoglycerol) (rxn08669_c0), EC 3.1.4.46
   H2O + Glycerophosphoglycerol → H+ + Glycerol-3-phosphate + Glycerol  (cytosol_0)
   Genes: Flavobacterium_frigidarium_S12_bc09__testmultiplegenomes.RAST.CDS.2557 or Flavobacterium_frigidarium_S12_bc09__testmultiplegenomes.RAST.CDS.603 or Flavobacterium_frigidarium_S12_bc09__testmultiplegenomes.RAST.CDS.2894 or Flavobacterium_frigidarium_S12_bc09__testmultiplegenomes.RAST.CDS.775

92. Lysophospholipase L2 (2-acylglycerophosphoglycerol, n-C12:0) (rxn08845_c0), EC 3.1.1.5
   H2O + 2-Acyl-sn-glycero-3-phosphoglycerol dodecanoyl ⇌ H+ + ddca + Glycerophosphoglycerol  (cytosol_0)
   Genes: Flavobacterium_frigidarium_S12_bc09__testmultiplegenomes.RAST.CDS.1189

93. Lysophospholipase L1 (2-acylglycerophosphoglycerol, n-C12:0) (periplasm) (rxn08810_c0), EC 3.1.1.5
   H2O + 1-Acyl-sn-glycero-3-phosphoglycerol dodecanoyl ⇌ H+ + ddca + Glycerophosphoglycerol  (cytosol_0)
   Genes: Flavobacterium_frigidarium_S12_bc09__testmultiplegenomes.RAST.CDS.1189

94. Lysophospholipase L1 (2-acylglycerophosphoglycerol, n-C18:0) (periplasm) (rxn08815_c0), EC 3.1.1.5
   H2O + 1-Acyl-sn-glycero-3-phosphoglycerol octadecanoyl ⇌ H+ + ocdca + Glycerophosphoglycerol  (cytosol_0)
   Genes: Flavobacterium_frigidarium_S12_bc09__testmultiplegenomes.RAST.CDS.1189

95. Lysophospholipase L2 (2-acylglycerophosphoglycerol, n-C18:0) (rxn08850_c0), EC 3.1.1.5
   H2O + 2-Acyl-sn-glycero-3-phosphoglycerol octadecanoyl ⇌ H+ + ocdca + Glycerophosphoglycerol  (cytosol_0)
   Genes: Flavobacterium_frigidarium_S12_bc09__testmultiplegenomes.RAST.CDS.1189